EMBL GEMs Thermobacillus composti KWC4: Carbohydrates and related molecules
Organism: Thermobacillus composti KWC4
6 reactions and 8 genes.
The model file names no subsystems; reactions are grouped by the subsystem or pathway that their identifiers have in BiGG, VMH, KEGG or MetaCyc, so a group may be only a fragment of its pathway.

1. Arabinose reductase, EC 1.1.1.2, 1.1.1.21
   L-Arabinose + H+ + Nicotinamide adenine dinucleotide phosphate - reduced <-> Nicotinamide adenine dinucleotide phosphate + L Arabinitol  (cytosol)
   Genes: WP_015256619.1

2. Gluconokinase, EC 2.7.1.12
   ATP + D Gluconate -> 6-Phospho-D-gluconate + ADP + H+  (cytosol)
   Genes: WP_015255096.1

3. Alpha N arabinofuranosidase
   3 H2O + Alpha L Arabinan -> 3 L-Arabinose  (extracellular space)
   Genes: WP_015253502.1 or WP_015255602.1

4. Methyl cis aconitase
   2-Methylcitrate <-> Methylisocitrate  (cytosol)

5. Salicin 6 phosphate glucohydrolase, EC 3.2.1.86
   H2O + Salicin 6-phosphate -> D-Glucose 6-phosphate + 2 Hydroxymethyl phenol  (cytosol)
   Genes: WP_015253474.1

6. Succinate dehydrogenase
   Flavin adenine dinucleotide reduced [cytosol] + 2 H+ [extracellular space] + Menaquinone 7 [cytosol] -> Flavin adenine dinucleotide oxidized [cytosol] + 2 H+ [cytosol] + Menaquinol 7 [cytosol]
   Genes: WP_015255553.1 and WP_015255554.1 and WP_015255555.1

Genes: WP_015256619.1, WP_015255096.1, WP_015253502.1, WP_015255602.1, WP_015253474.1, WP_015255553.1, WP_015255554.1, WP_015255555.1